Organism: Machaerirhynchus nigripectus. Proteins placed by automatic annotation (unreviewed entries).

Sub-pathway: lanosterol from farnesyl diphosphate
Step 1 of 3: squalene synthase (EC 2.5.1.21). Genes: Fdft1 (MACNIG_R00515, A0A7K6J5G4)
  2 (2E,6E)-farnesyl diphosphate + NADH + H(+) = squalene + 2 diphosphate + NAD(+) [RHEA:32299]
  2 (2E,6E)-farnesyl diphosphate + NADPH + H(+) = squalene + 2 diphosphate + NADP(+) [RHEA:32295]
  2 (2E,6E)-farnesyl diphosphate = presqualene diphosphate + diphosphate [RHEA:22672]
  presqualene diphosphate + NADPH + H(+) = squalene + diphosphate + NADP(+) [RHEA:22232]
  presqualene diphosphate + NADH + H(+) = squalene + diphosphate + NAD(+) [RHEA:22228]
Step 2 of 3: squalene monooxygenase (EC 1.14.14.17). Genes: Sqle (MACNIG_R14770, A0A7K6J9J1)
  squalene + reduced [NADPH--hemoprotein reductase] + O2 = (S)-2,3-epoxysqualene + oxidized [NADPH--hemoprotein reductase] + H2O + H(+) [RHEA:25282]

Pathway: lanosterol biosynthesis (terpene metabolism) in Machaerirhynchus nigripectus.
